Teichoic acid biosynthesis - Flavobacterium commune
KEGG pathway fcm00552
Organism: Flavobacterium commune (Prokaryotes > Bacteria > Bacteroidota > Flavobacterium)
Projected from a reference pathway through KEGG orthologs, so not all of it need apply to this organism.
Class: Metabolism > Glycan biosynthesis and metabolism

## Reactions
di-trans,poly-cis-Undecaprenyl diphosphate => di-trans,poly-cis-Undecaprenyl phosphate. di-trans,poly-cis-Undecaprenyl diphosphate + H2O <=> di-trans,poly-cis-Undecaprenyl phosphate + Orthophosphate (R05627, EC 3.6.1.27). Catalysed by undecaprenyl-diphosphatase: BIW12_07840; undecaprenyl-diphosphatase: BIW12_09590.
